# Phytohormone action > strigolactone > perception and signal transduction

Organism: Oryza sativa Kitaake
Source: MapMan bin assignment (PLAZA 5.0)

Phytohormone action > strigolactone > perception and signal transduction > receptor protein (D14) (1):
- OsKitaake03g079501

Phytohormone action > strigolactone > perception and signal transduction > signal transducer (MAX2) (1):
- OsKitaake06g038700

Phytohormone action > strigolactone > perception and signal transduction > signal modulator (SMXL) (6):
- OsKitaake04g123200
- OsKitaake11g038100
- OsKitaake02g197800
- OsKitaake12g003101
- OsKitaake02g362100
- OsKitaake11g000192

Identifier: 11.9.2
Parent bin: Phytohormone action > strigolactone
Child terms with annotated genes: Phytohormone action > strigolactone > perception and signal transduction > receptor protein (D14) (1); Phytohormone action > strigolactone > perception and signal transduction > signal transducer (MAX2) (1); Phytohormone action > strigolactone > perception and signal transduction > signal modulator (SMXL) (6)
